Glycine, serine, alanine, and threonine metabolism in Roseovarius mucosus SMR3
Subsystem of EMBL GEMs Roseovarius mucosus SMR3, a genome-scale metabolic model of Roseovarius mucosus SMR3. It holds 4 reactions and 5 genes.
The model file names no subsystems; reactions are grouped by the subsystem or pathway that their identifiers have in BiGG, VMH, KEGG or MetaCyc, so a group may be only a fragment of its pathway.

1. Glycine C acetyltransferase  irreversible (GLYATi), EC 2.3.1.37
   L-2-Amino-3-oxobutanoate + CoA → Acetyl-CoA + Glycine  (cytosol)
   Genes: WP_081507304.1

2. HSDx, EC 1.1.1.3
   L-Homoserine + NAD+ ⇌ L-Aspartate 4-semialdehyde + H+ + NADH  (cytosol)
   Genes: WP_008280444.1

3. L-allo-Threonine Aldolase (THRA2i), EC 4.1.2.5
   L-Allo-threonine → Acetaldehyde + Glycine  (cytosol)
   Genes: WP_008282051.1 or WP_081507629.1 or WP_087148879.1

4. Threonine aldolase (THRAi), EC 4.1.2.5
   L-Threonine → Acetaldehyde + Glycine  (cytosol)
   Genes: WP_008282051.1 or WP_081507629.1 or WP_087148879.1

Genes: WP_081507304.1, WP_008280444.1, WP_008282051.1, WP_081507629.1, WP_087148879.1